Organism: Lentisphaera profundi SAORIC-696, genome GCF_028728065.1 (Other_Bacteria); 2 of 4 orthologous groups of one pathway present.

- TamB, Autotransporter translocation and assembly protein TamB (COG2911): PQO03_RS17725 (WP_274152191.1, 3574 aa)
- Hia, Type Vc autotransporter adhesin, Ata/Hia family (COG5295): PQO03_RS11725 (WP_274153382.1, 5384 aa)
Not found in this genome: FhaC (COG2831), EstA (COG5571)

Pathway or system: Type V secretion system.
